Glyoxylate cycle in Aspergillus puulaauensis

Class: Carbohydrate metabolism. Proteins placed by automatic annotation (unreviewed entries).

Sub-pathway: (S)-malate from isocitrate
Step 2 of 2: malate synthase (EC 2.3.3.9). Genes: APUU_10592A (A0A7R7XAK1)
  glyoxylate + acetyl-CoA + H2O = (S)-malate + CoA + H(+) [RHEA:18181]
